L-methionine biosynthesis via salvage pathway in Rhodoferax sediminis

Class: Amino-acid biosynthesis. Proteins placed by automatic annotation (unreviewed entries).

Sub-pathway: S-methyl-5-thio-alpha-D-ribose 1-phosphate from S-methyl-5'-thioadenosine (phosphorylase route)
Step 1 of 1: S-methyl-5'-thioadenosine phosphorylase (EC 2.4.2.28). Genes: mtnP (EUB48_03245, A0A515D7M5)
  S-methyl-5'-thioadenosine + phosphate = 5-(methylsulfanyl)-alpha-D-ribose 1-phosphate + adenine [RHEA:11852]

Not placed at a step:
Other members. Genes: EUB48_00985 (A0A515D6H8)
